Pentose phosphate pathway in Enterococcus cecorum DSM 20682 = ATCC 43198

Class: Carbohydrate degradation. Proteins placed by automatic annotation (unreviewed entries).

Sub-pathway: D-ribose 5-phosphate from D-ribulose 5-phosphate (non-oxidative stage)
Step 1 of 1: ribose-5-phosphate isomerase (EC 5.3.1.6). Genes: rpiA (OMO_02032, S1RNH4)
  aldehydo-D-ribose 5-phosphate = D-ribulose 5-phosphate [RHEA:14657]

Sub-pathway: D-ribulose 5-phosphate from D-glucose 6-phosphate (oxidative stage)
Step 1 of 3: glucose-6-phosphate dehydrogenase (NADP(+)) (EC 1.1.1.49); glucose-6-phosphate dehydrogenase [NAD(P)(+)] (EC 1.1.1.363). Genes: zwf (OMO_02453, S1RM86)
  D-glucose 6-phosphate + NADP(+) = 6-phospho-D-glucono-1,5-lactone + NADPH + H(+) [RHEA:15841]
Step 3 of 3: phosphogluconate dehydrogenase (NADP(+)-dependent, decarboxylating) (EC 1.1.1.44). Genes: OMO_00893 (S1R9D1)
  6-phospho-D-gluconate + NADP(+) = D-ribulose 5-phosphate + CO2 + NADPH [RHEA:10116]
